Transport, Outer Membrane in Prochlorococcus marinus str NATL2A
Subsystem of EMBL GEMs Prochlorococcus marinus str NATL2A, a genome-scale metabolic model of Prochlorococcus marinus str NATL2A. It holds 3 reactions.
The model file names no subsystems; reactions are grouped by the subsystem or pathway that their identifiers have in BiGG, VMH, KEGG or MetaCyc, so a group may be only a fragment of its pathway.

reaction | equation | compartment | EC | gene rule | PMID
Fe-enterobactin transport via ton system (extracellular) | Fe-enterobactin [extracellular space] + H+ [periplasm] -> H+ [cytosol] + Fe-enterobactin [periplasm] | several | - | - | -
Bicarbonate transport via diffusion (extracellular to periplasm) | Bicarbonate [extracellular space] <-> Bicarbonate [periplasm] | several | - | - | -
Salmochelin S4 Fe III transport via ton system extracellular | H+ [periplasm] + Salmochelin-S4-Fe-III [extracellular space] -> H+ [cytosol] + Salmochelin-S4-Fe-III [periplasm] | several | - | - | -